Cellular respiration > oxidative phosphorylation > ATP synthase complex > membrane MF0 subcomplex > subunit a
Setaria viridis, MapMan bin assignment (PLAZA 5.0)

Identifier: 2.4.6.1.1
Parent bin: Cellular respiration > oxidative phosphorylation > ATP synthase complex > membrane MF0 subcomplex

Genes assigned to this bin (1):
- LOC117848565 (ATP synthase subunit a)
